A KEGG organism pathway
Organism: Bradyrhizobium arachidis (Prokaryotes > Bacteria > Alphaproteobacteria > Bradyrhizobium)
Genes are placed on KEGG's reference pathway by orthology. The organism may not use every step.

Reactions
- 2-Chloromaleylacetate => 2-Maleylacetate. 2-Chloromaleylacetate + NADH <=> 2-Maleylacetate + NAD+ + Cl- (R05355, EC 1.3.1.32). Catalysed by maleylacetate reductase: WN72_18070, WN72_35535, WN72_46625.
- 1,3,4,6-Tetrachloro-1,4-cyclohexadiene => 2,4,5-Trichloro-2,5-cyclohexadiene-1-ol. 1,3,4,6-Tetrachloro-1,4-cyclohexadiene + H2O <=> 2,4,5-Trichloro-2,5-cyclohexadiene-1-ol + Hydrochloric acid (R05369, EC 3.8.1.5). Catalysed by haloalkane dehalogenase: WN72_03340.
- 2,4,5-Trichloro-2,5-cyclohexadiene-1-ol => 2,5-Dichloro-2,5-cyclohexadiene-1,4-diol. 2,4,5-Trichloro-2,5-cyclohexadiene-1-ol + H2O <=> 2,5-Dichloro-2,5-cyclohexadiene-1,4-diol + Hydrochloric acid (R05370, EC 3.8.1.5). Catalysed by haloalkane dehalogenase: WN72_03340.
- Benzene-1,2,4-triol => 2-Maleylacetate. Benzene-1,2,4-triol + Oxygen <=> 2-Maleylacetate (R03891, EC 1.13.11.37). Catalysed by hydroxyquinol 1,2-dioxygenase: WN72_15370, WN72_18055.
- 2,5-Dichloro-carboxymethylenebut-2-en-4-olide => 2,5-Dichloro-4-oxohex-2-enedioate. 2,5-Dichloro-carboxymethylenebut-2-en-4-olide + H2O <=> 2,5-Dichloro-4-oxohex-2-enedioate (R06835, EC 3.1.1.45). Catalysed by carboxymethylenebutenolidase: WN72_12655, WN72_30610, WN72_39225, WN72_42340, WN72_47365.
- 2,5-Dichloro-4-oxohex-2-enedioate => 2-Chloro-3-oxoadipate. 2,5-Dichloro-4-oxohex-2-enedioate + 2 NADH + 2 H+ <=> 2-Chloro-3-oxoadipate + Hydrochloric acid + 2 NAD+ (R06848, EC 1.3.1.32). Catalysed by maleylacetate reductase: WN72_18070, WN72_35535, WN72_46625.
- Chloroacetic acid => Glycolate. Chloroacetic acid + H2O <=> Glycolate + Hydrochloric acid (R05287, EC 3.8.1.2, 3.8.1.3). Catalysed by 2-haloacid dehalogenase: WN72_06665, WN72_23980, WN72_42970; haloacetate dehalogenase: WN72_14040, WN72_42645.
- cis-2-Chloro-4-carboxymethylenebut-2-en-1,4-olide => 2-Chloromaleylacetate. cis-2-Chloro-4-carboxymethylenebut-2-en-1,4-olide + H2O <=> 2-Chloromaleylacetate (R05511, EC 3.1.1.45). Catalysed by carboxymethylenebutenolidase: WN72_12655, WN72_30610, WN72_39225, WN72_42340, WN72_47365.
- trans-4-Carboxymethylenebut-2-en-4-olide => 2-Maleylacetate. trans-4-Carboxymethylenebut-2-en-4-olide + H2O <=> 2-Maleylacetate (R06838, EC 3.1.1.45). Catalysed by carboxymethylenebutenolidase: WN72_12655, WN72_30610, WN72_39225, WN72_42340, WN72_47365.
- 2,4-Dichlorophenoxyacetate => 2,4-Dichlorophenol. 2,4-Dichlorophenoxyacetate + 2-Oxoglutarate + Oxygen <=> 2,4-Dichlorophenol + Glyoxylate + Succinate + CO2 (R05419, EC 1.14.11.-). Catalysed by 2,4-dichlorophenoxyacetate dioxygenase: WN72_06565.
- 4-Chlorophenoxyacetate => 4-Chlorophenol. 4-Chlorophenoxyacetate + 2-Oxoglutarate + Oxygen <=> 4-Chlorophenol + Glyoxylate + Succinate + CO2 (R05493, EC 1.14.11.-). Catalysed by 2,4-dichlorophenoxyacetate dioxygenase: WN72_06565.
- 4-Chlorocatechol => 3-Chloro-cis,cis-muconate. 4-Chlorocatechol + Oxygen <=> 3-Chloro-cis,cis-muconate (R04258, EC 1.13.11.1). Catalysed by catechol 1,2-dioxygenase: WN72_46960.
- cis-4-Carboxymethylenebut-2-en-4-olide => 2-Maleylacetate. cis-4-Carboxymethylenebut-2-en-4-olide + H2O <=> 2-Maleylacetate (R03893, EC 3.1.1.45). Catalysed by carboxymethylenebutenolidase: WN72_12655, WN72_30610, WN72_39225, WN72_42340, WN72_47365.
- 3-Chloro-cis,cis-muconate => Protoanemonin. 3-Chloro-cis,cis-muconate <=> Protoanemonin + Hydrochloric acid + CO2 (R05390, EC 5.5.1.1). Catalysed by muconate cycloisomerase: WN72_03750.
- Protoanemonin => cis-Acetylacrylate. Protoanemonin + H2O <=> cis-Acetylacrylate (R05510, EC 3.1.1.45). Catalysed by carboxymethylenebutenolidase: WN72_12655, WN72_30610, WN72_39225, WN72_42340, WN72_47365.
- 4-Chlorocatechol => 5-Chloro-2-hydroxymuconic semialdehyde. 4-Chlorocatechol + Oxygen <=> 5-Chloro-2-hydroxymuconic semialdehyde (R05406, EC 1.13.11.2). Catalysed by catechol 2,3-dioxygenase: WN72_41555, WN72_46500.
- beta-1,2,3,4,5,6-Hexachlorocyclohexane => beta-2,3,4,5,6-Pentachlorocyclohexanol. beta-1,2,3,4,5,6-Hexachlorocyclohexane + H2O <=> beta-2,3,4,5,6-Pentachlorocyclohexanol + Hydrochloric acid (R07669, EC 3.8.1.5). Catalysed by haloalkane dehalogenase: WN72_03340.
- beta-2,3,4,5,6-Pentachlorocyclohexanol => beta-2,3,5,6-Tetrachloro-1,4-cyclohexanediol. beta-2,3,4,5,6-Pentachlorocyclohexanol + H2O <=> beta-2,3,5,6-Tetrachloro-1,4-cyclohexanediol + Hydrochloric acid (R07670, EC 3.8.1.5). Catalysed by haloalkane dehalogenase: WN72_03340.
- Tetrachlorocatechol => Tetrachloro-cis,cis-muconate. Tetrachlorocatechol + Oxygen <=> Tetrachloro-cis,cis-muconate (R09134, EC 1.13.11.1). Catalysed by catechol 1,2-dioxygenase: WN72_46960.
- 2,3,5-Trichlorodienelactone => 2,3,5-Trichloromaleylacetate. 2,3,5-Trichlorodienelactone + H2O <=> 2,3,5-Trichloromaleylacetate (R09136, EC 3.1.1.45). Catalysed by carboxymethylenebutenolidase: WN72_12655, WN72_30610, WN72_39225, WN72_42340, WN72_47365.
- 2,3,5-Trichloromaleylacetate => 2,4-Dichloro-3-oxoadipate. 2,3,5-Trichloromaleylacetate + 2 NADH + 2 H+ <=> 2,4-Dichloro-3-oxoadipate + 2 NAD+ + Hydrochloric acid (R09137, EC 1.3.1.32). Catalysed by maleylacetate reductase: WN72_18070, WN72_35535, WN72_46625.
- 2,3,5-Trichloromaleylacetate => 2,4-Dichloro-3-oxoadipate. 2,3,5-Trichloromaleylacetate + 2 NADPH + 2 H+ <=> 2,4-Dichloro-3-oxoadipate + 2 NADP+ + Hydrochloric acid (R09138, EC 1.3.1.32). Catalysed by maleylacetate reductase: WN72_18070, WN72_35535, WN72_46625.

Name of this pathway: Chlorocyclohexane and chlorobenzene degradation - Bradyrhizobium arachidis
KEGG pathway barh00361
Class: Metabolism > Xenobiotics biodegradation and metabolism
